A KEGG organism pathway
Organism: Skermania pinensis (Prokaryotes > Bacteria > Actinomycetota > Skermania)
The steps and any description are KEGG's general ones. This genome's genes are matched to them by orthology.

## Reaction sequence 1
(1) L-Methionine => S-Adenosyl-L-methionine. Orthophosphate + Diphosphate + S-Adenosyl-L-methionine <=> ATP + L-Methionine + H2O (R00177, EC 2.5.1.6). Catalysed by S-adenosylmethionine synthetase: metK (KV203_09300).
(2) S-Adenosyl-L-methionine => S-Adenosyl-L-homocysteine. S-Adenosyl-L-methionine + DNA cytosine <=> S-Adenosyl-L-homocysteine + 5-Methylcytosine in DNA (R04858, EC 2.1.1.37). Catalysed by DNA (cytosine-5)-methyltransferase 1: dcm (KV203_01275), dcm (KV203_13455), KV203_13465, KV203_14155.
(3) S-Adenosyl-L-homocysteine => L-Homocysteine. S-Adenosyl-L-homocysteine + H2O <=> Adenosine + L-Homocysteine (R00192, EC 3.13.2.1). Catalysed by adenosylhomocysteinase: ahcY (KV203_15510).
(4) L-Serine + L-Homocysteine => L-Cystathionine. L-Serine + L-Homocysteine <=> L-Cystathionine + H2O (R01290, EC 4.2.1.22). Catalysed by cystathionine beta-synthase: KV203_14085, KV203_18595.

## Reaction sequence 2 (genes listed for only part of it)
(1) L-Aspartate => 4-Phospho-L-aspartate. ATP + L-Aspartate <=> ADP + 4-Phospho-L-aspartate (R00480, EC 2.7.2.4). Catalysed by aspartate kinase: KV203_01650.
(2) 4-Phospho-L-aspartate => L-Aspartate 4-semialdehyde. L-Aspartate 4-semialdehyde + Orthophosphate + NADP+ <=> 4-Phospho-L-aspartate + NADPH + H+ (R02291, EC 1.2.1.11). Catalysed by aspartate-semialdehyde dehydrogenase: KV203_01655.
(3) L-Aspartate 4-semialdehyde <=> L-Homoserine. L-Homoserine + NAD+ <=> L-Aspartate 4-semialdehyde + NADH + H+ (R01773, EC 1.1.1.3). Catalysed by homoserine dehydrogenase: KV203_04955. Alternatively: L-Homoserine + NADP+ <=> L-Aspartate 4-semialdehyde + NADPH + H+ (R01775, EC 1.1.1.3). Catalysed by homoserine dehydrogenase: KV203_04955.
(4) L-Homoserine <=> O-Succinyl-L-homoserine. Succinyl-CoA + L-Homoserine <=> CoA + O-Succinyl-L-homoserine (R01777, EC 2.3.1.46). Catalysed by homoserine O-acetyltransferase/O-succinyltransferase: KV203_16170.
(5) O-Succinyl-L-homoserine => L-Cystathionine. O-Succinyl-L-homoserine + L-Cysteine <=> L-Cystathionine + Succinate (R03260, EC 2.5.1.48). Catalysed by cystathionine gamma-synthase: KV203_14065.
(6) From the product of step 3: L-Homoserine => O-Phospho-L-homoserine. ATP + L-Homoserine <=> ADP + O-Phospho-L-homoserine (R01771, EC 2.7.1.39). Catalysed by homoserine kinase: thrB (KV203_04965).
(7) O-Phospho-L-homoserine => L-Cystathionine. Reaction R13363. No gene is listed for this step.
(8) L-Cystathionine => L-Homocysteine. Reaction R01286. No gene is listed for this step.
(9) L-Homocysteine => L-Methionine. 5-Methyltetrahydrofolate + L-Homocysteine <=> Tetrahydrofolate + L-Methionine (R00946, EC 2.1.1.13). Catalysed by 5-methyltetrahydrofolate--homocysteine methyltransferase: metH (KV203_09775). Alternatively: 5-Methyltetrahydropteroyltri-L-glutamate + L-Homocysteine <=> Tetrahydropteroyltri-L-glutamate + L-Methionine (R04405, EC 2.1.1.14). Catalysed by 5-methyltetrahydropteroyltriglutamate--homocysteine methyltransferase: metE (KV203_02460), metE (KV203_04900).

## Further reactions
  5'-Methylthioadenosine => 5-Methylthio-D-ribose. 5'-Methylthioadenosine + H2O <=> Adenine + 5-Methylthio-D-ribose (R01401, EC 3.2.2.9). Catalysed by adenosylhomocysteine nucleosidase: KV203_18745.
  5'-Methylthioadenosine => S-Methyl-5-thio-D-ribose 1-phosphate. 5'-Methylthioadenosine + Orthophosphate <=> Adenine + S-Methyl-5-thio-D-ribose 1-phosphate (R01402, EC 2.4.2.28). Catalysed by purine-nucleoside/S-methyl-5'-thioadenosine phosphorylase / adenosine deaminase: pgeF (KV203_07065).
  S-Adenosyl-L-homocysteine => S-Ribosyl-L-homocysteine. S-Adenosyl-L-homocysteine + H2O <=> S-Ribosyl-L-homocysteine + Adenine (R00194, EC 3.2.2.9). Catalysed by adenosylhomocysteine nucleosidase: KV203_18745.
  O-Acetyl-L-serine + Hydrogen sulfide => L-Cysteine. O-Acetyl-L-serine + Hydrogen sulfide <=> L-Cysteine + Acetate (R00897, EC 2.5.1.47). Catalysed by cysteine synthase: KV203_03085.
  Methanethiol => L-Methionine. O-Acetyl-L-homoserine + Methanethiol <=> L-Methionine + Acetate (R00651, EC 2.5.1.49). Catalysed by O-acetylhomoserine (thiol)-lyase: KV203_16165.
  L-Homoserine => O-Acetyl-L-homoserine. Acetyl-CoA + L-Homoserine <=> CoA + O-Acetyl-L-homoserine (R01776, EC 2.3.1.31). Catalysed by homoserine O-acetyltransferase/O-succinyltransferase: KV203_16170.
  O-Acetyl-L-homoserine => L-Homocysteine. O-Acetyl-L-homoserine + Hydrogen sulfide <=> L-Homocysteine + Acetate (R01287, EC 2.5.1.49). Catalysed by O-acetylhomoserine (thiol)-lyase: KV203_16165.
  O-Acetyl-L-homoserine => L-Homocysteine. O-Acetyl-L-homoserine + Thiosulfate + Thioredoxin + H+ <=> L-Homocysteine + Sulfite + Thioredoxin disulfide + Acetate (R02026). Catalysed by cystathionine gamma-synthase: KV203_14065; O-acetylhomoserine (thiol)-lyase: KV203_16165.
  O-Acetyl-L-homoserine => L-Cystathionine. O-Acetyl-L-homoserine + L-Cysteine <=> L-Cystathionine + Acetate (R03217, EC 2.5.1.48). Catalysed by cystathionine gamma-synthase: KV203_14065.
  O-Succinyl-L-homoserine => 2-Oxobutanoate. O-Succinyl-L-homoserine + H2O <=> 2-Oxobutanoate + Succinate + Ammonia (R00999, EC 2.5.1.48). Catalysed by cystathionine gamma-synthase: KV203_14065.
  2-Oxobutanoate <=> (S)-2-Aminobutanoate. (S)-2-Aminobutanoate + 2-Oxoglutarate <=> 2-Oxobutanoate + L-Glutamate (R10991, EC 2.6.1.42). Catalysed by branched-chain amino acid aminotransferase: KV203_06725.
  (S)-2-Aminobutanoate => gamma-L-Glutamyl-L-2-aminobutyrate. ATP + L-Glutamate + (S)-2-Aminobutanoate <=> ADP + Orthophosphate + gamma-L-Glutamyl-L-2-aminobutyrate (R10993, EC 6.3.2.2). Catalysed by glutamate---cysteine ligase: egtA (KV203_14475).
  O-Succinyl-L-homoserine => L-Homocysteine. O-Succinyl-L-homoserine + Hydrogen sulfide <=> L-Homocysteine + Succinate (R01288, EC 2.5.1.48, 2.5.1.-). Catalysed by cystathionine gamma-synthase: KV203_14065; O-succinylhomoserine sulfhydrylase: KV203_02060.
  Mercaptopyruvate => Pyruvate. Mercaptopyruvate + Thioredoxin <=> Hydrogen sulfide + Pyruvate + Thioredoxin disulfide (R03105, EC 2.8.1.2). Catalysed by thiosulfate/3-mercaptopyruvate sulfurtransferase: KV203_15680, KV203_16735.
  O-Phospho-L-serine <=> 3-Phosphonooxypyruvate. O-Phospho-L-serine + 2-Oxoglutarate <=> 3-Phosphonooxypyruvate + L-Glutamate (R04173, EC 2.6.1.52). Catalysed by phosphoserine aminotransferase: serC (KV203_16260).
  3-Phosphonooxypyruvate <=> 3-Phospho-D-glycerate. 3-Phospho-D-glycerate + NAD+ <=> 3-Phosphonooxypyruvate + NADH + H+ (R01513, EC 1.1.1.95). Catalysed by D-3-phosphoglycerate dehydrogenase / 2-oxoglutarate reductase: serA (KV203_12445).
  O-Phospho-L-serine => L-Cysteine. O-Phospho-L-serine + Hydrogen sulfide <=> L-Cysteine + Orthophosphate (R07274, EC 2.5.1.47). Catalysed by cysteine synthase: KV203_03085.

Name of this pathway: Cysteine and methionine metabolism - Skermania pinensis
KEGG pathway spin00270
Class: Metabolism > Amino acid metabolism

## Modules complete in this genome
  Methionine degradation (M00035)
